Protein homeostasis > ubiquitin-proteasome system > membrane-associated protein degradation > ER-associated protein degradation (ERAD) > delivery to proteasome
Chara braunii, MapMan bin assignment (PLAZA 5.0)

Identifier: 19.2.4.2.4
Parent bin: Protein homeostasis > ubiquitin-proteasome system > membrane-associated protein degradation > ER-associated protein degradation (ERAD)
Child terms with annotated genes: Protein homeostasis > ubiquitin-proteasome system > membrane-associated protein degradation > ER-associated protein degradation (ERAD) > delivery to proteasome > ubiquitin shuttling factor (RAD23) (1); Protein homeostasis > ubiquitin-proteasome system > membrane-associated protein degradation > ER-associated protein degradation (ERAD) > delivery to proteasome > ubiquitin shuttling factor (DDI1) (2); Protein homeostasis > ubiquitin-proteasome system > membrane-associated protein degradation > ER-associated protein degradation (ERAD) > delivery to proteasome > ubiquitin shuttling factor (DSK2) (1)

Protein homeostasis > ubiquitin-proteasome system > membrane-associated protein degradation > ER-associated protein degradation (ERAD) > delivery to proteasome > ubiquitin shuttling factor (RAD23) (1):
CBR_g20362

Protein homeostasis > ubiquitin-proteasome system > membrane-associated protein degradation > ER-associated protein degradation (ERAD) > delivery to proteasome > ubiquitin shuttling factor (DDI1) (2):
CBR_g31527, CBR_g36902

Protein homeostasis > ubiquitin-proteasome system > membrane-associated protein degradation > ER-associated protein degradation (ERAD) > delivery to proteasome > ubiquitin shuttling factor (DSK2) (1):
CBR_g54797
